Lysine degradation - Sturnus vulgaris (common starling)
KEGG pathway svg00310
Organism: Sturnus vulgaris (common starling) (Eukaryotes > Animals > Birds > Passeriformes)
Derived from the reference map by orthology, which does not show that the pathway is active here.
Class: Metabolism > Amino acid metabolism

Lysine degradation, lysine => saccharopine => acetoacetyl-CoA (module M00032, complete in this genome):
1. L-Lysine => N6-(L-1,3-Dicarboxypropyl)-L-lysine. N6-(L-1,3-Dicarboxypropyl)-L-lysine + NADP+ + H2O <=> L-Lysine + 2-Oxoglutarate + NADPH + H+ (R00716, EC 1.5.1.8). Catalysed by alpha-aminoadipic semialdehyde synthase: AASS (106854054).
2. N6-(L-1,3-Dicarboxypropyl)-L-lysine <=> L-2-Aminoadipate 6-semialdehyde. N6-(L-1,3-Dicarboxypropyl)-L-lysine + NAD+ + H2O <=> L-Glutamate + L-2-Aminoadipate 6-semialdehyde + NADH + H+ (R02313, EC 1.5.1.9). Catalysed by alpha-aminoadipic semialdehyde synthase: AASS.
3. L-2-Aminoadipate 6-semialdehyde => L-2-Aminoadipate. L-2-Aminoadipate 6-semialdehyde + NAD+ + H2O <=> L-2-Aminoadipate + NADH + H+ (R03102, EC 1.2.1.31). Catalysed by aldehyde dehydrogenase family 7 member A1: ALDH7A1 (106852000). Alternatively: L-2-Aminoadipate 6-semialdehyde + NADP+ + H2O <=> L-2-Aminoadipate + NADPH + H+ (R03103, EC 1.2.1.31). Catalysed by aldehyde dehydrogenase family 7 member A1: ALDH7A1.
4. L-2-Aminoadipate <=> 2-Oxoadipate. L-2-Aminoadipate + 2-Oxoglutarate <=> 2-Oxoadipate + L-Glutamate (R01939, EC 2.6.1.39). Catalysed by kynurenine/2-aminoadipate aminotransferase: AADAT (106854546).
5. 2-Oxoadipate + Enzyme N6-(lipoyl)lysine => [Dihydrolipoyllysine-residue succinyltransferase] S-glutaryldihydrolipoyllysine. 2-Oxoadipate + Enzyme N6-(lipoyl)lysine <=> [Dihydrolipoyllysine-residue succinyltransferase] S-glutaryldihydrolipoyllysine + CO2 (R01940, EC 1.2.4.-). Catalysed by 2-oxoadipate dehydrogenase E1 component: DHTKD1 (106857169). Alternatively: 2-Oxoadipate + Thiamin diphosphate <=> 4-Carboxy-1-hydroxybutyryl-ThPP + CO2 (R13166, EC 1.2.4.-). Catalysed by 2-oxoadipate dehydrogenase E1 component: DHTKD1. Then: 4-Carboxy-1-hydroxybutyryl-ThPP + Enzyme N6-(lipoyl)lysine <=> [Dihydrolipoyllysine-residue succinyltransferase] S-glutaryldihydrolipoyllysine + Thiamin diphosphate (R13167, EC 1.2.4.-). Catalysed by 2-oxoadipate dehydrogenase E1 component: DHTKD1.
6. [Dihydrolipoyllysine-residue succinyltransferase] S-glutaryldihydrolipoyllysine => Glutaryl-CoA. Glutaryl-CoA + Enzyme N6-(dihydrolipoyl)lysine <=> CoA + [Dihydrolipoyllysine-residue succinyltransferase] S-glutaryldihydrolipoyllysine (R02571, EC 2.3.1.61). Catalysed by 2-oxoglutarate dehydrogenase E2 component (dihydrolipoamide succinyltransferase): DLST (106861715).
Alternative to steps 5-6: 2-Oxoadipate => Glutaryl-CoA. 2-Oxoadipate + CoA + NAD+ <=> Glutaryl-CoA + CO2 + NADH + H+ (R01933, EC 1.2.1.-). Catalysed by dihydrolipoyl dehydrogenase: DLD (106848822); 2-oxoglutarate dehydrogenase E2 component (dihydrolipoamide succinyltransferase): DLST; 2-oxoadipate dehydrogenase E1 component: DHTKD1.
7. New starting compound: Enzyme N6-(dihydrolipoyl)lysine => Enzyme N6-(lipoyl)lysine. Enzyme N6-(dihydrolipoyl)lysine + NAD+ <=> Enzyme N6-(lipoyl)lysine + NADH + H+ (R07618, EC 1.8.1.4). Catalysed by dihydrolipoyl dehydrogenase: DLD.
8. From the product of step 6: Glutaryl-CoA => Crotonoyl-CoA. Glutaryl-CoA + Electron-transferring flavoprotein <=> Crotonoyl-CoA + Reduced electron-transferring flavoprotein + CO2 (R02488, EC 1.3.8.6). Catalysed by glutaryl-CoA dehydrogenase: GCDH (106863015).
9. Crotonoyl-CoA => (S)-3-Hydroxybutanoyl-CoA. (S)-3-Hydroxybutanoyl-CoA <=> Crotonoyl-CoA + H2O (R03026, EC 4.2.1.17). Catalysed by enoyl-CoA hydratase: ECHS1 (106856737); enoyl-CoA hydratase / 3-hydroxyacyl-CoA dehydrogenase / 3,2-trans-enoyl-CoA isomerase: EHHADH (106849693); enoyl-CoA hydratase / long-chain 3-hydroxyacyl-CoA dehydrogenase: HADHA (106860387).
10. (S)-3-Hydroxybutanoyl-CoA <=> Acetoacetyl-CoA. (S)-3-Hydroxybutanoyl-CoA + NAD+ <=> Acetoacetyl-CoA + NADH + H+ (R01975, EC 1.1.1.35). Catalysed by 3-hydroxyacyl-CoA dehydrogenase: HADH (106854402); enoyl-CoA hydratase / 3-hydroxyacyl-CoA dehydrogenase / 3,2-trans-enoyl-CoA isomerase: EHHADH.

Further reactions:
Acetoacetyl-CoA => Acetyl-CoA. 2 Acetyl-CoA <=> CoA + Acetoacetyl-CoA (R00238, EC 2.3.1.9). Catalysed by acetyl-CoA C-acetyltransferase: ACAT1 (106854022), ACAT2 (106851881).
L-Pipecolate => (S)-2,3,4,5-Tetrahydropyridine-2-carboxylate. L-Pipecolate + Oxygen <=> (S)-2,3,4,5-Tetrahydropyridine-2-carboxylate + Hydrogen peroxide (R02204, EC 1.5.3.7). Catalysed by sarcosine oxidase / L-pipecolate oxidase: PIPOX (106853289).
Protein lysine => Procollagen 5-hydroxy-L-lysine. Protein lysine + 2-Oxoglutarate + Oxygen <=> Procollagen 5-hydroxy-L-lysine + Succinate + CO2 (R03376, EC 1.14.11.4). Catalysed by procollagen-lysine,2-oxoglutarate 5-dioxygenase 1: PLOD1 (106856440); procollagen-lysine,2-oxoglutarate 5-dioxygenase 2: PLOD2 (106854135).
Procollagen 5-hydroxy-L-lysine => 5-(D-Galactosyloxy)-L-lysine-procollagen. UDP-alpha-D-galactose + Procollagen 5-hydroxy-L-lysine <=> UDP + 5-(D-Galactosyloxy)-L-lysine-procollagen (R03380, EC 2.4.1.50). Catalysed by collagen beta-1,O-galactosyltransferase: COLGALT1 (106864330), COLGALT2 (106859465).
L-Hydroxylysine => 5-Phosphooxy-L-lysine. GTP + L-Hydroxylysine <=> GDP + 5-Phosphooxy-L-lysine (R03378, EC 2.7.1.81). Catalysed by hydroxylysine kinase: HYKK (106854951).
5-Phosphooxy-L-lysine => L-2-Aminoadipate 6-semialdehyde. 5-Phosphooxy-L-lysine + H2O <=> L-2-Aminoadipate 6-semialdehyde + Ammonia + Orthophosphate (R10270, EC 4.2.3.134). Catalysed by 5-phosphonooxy-L-lysine phospho-lyase: PHYKPL (106857369).
Protein lysine => Protein N6-methyl-L-lysine. Protein lysine + S-Adenosyl-L-methionine <=> Protein N6-methyl-L-lysine + S-Adenosyl-L-homocysteine (R03875, EC 2.1.1.354, 2.1.1.355, 2.1.1.356, 2.1.1.357, 2.1.1.359, 2.1.1.360, 2.1.1.361, 2.1.1.364, 2.1.1.367, 2.1.1.370, 2.1.1.371, 2.1.1.60). Catalysed by [histone H3]-lysine9 N-methyltransferase (ecotropic virus integration site 1 protein): MECOM (106859635); [histone H3]-lysine4 N-trimethyltransferase ASH1L: ASH1L (106861120); [histone H3]-lysine4 N-trimethyltransferase MLL1: KMT2A (106858174); [histone H3]-lysine4 N-trimethyltransferase MLL2: KMT2D (106862663); [histone H3]-lysine4 N-trimethyltransferase MLL3: KMT2C (106851591); [histone H3]-lysine4 N-trimethyltransferase MLL5: KMT2E (106848840); [histone H3]-lysine9 N-trimethyltransferase SUV39H: SUV39H1 (106863835), SUV39H2 (106857201); [histone H3]-lysine9 N-trimethyltransferase EHMT: EHMT2 (106864180), EHMT1 (106855969); [histone H3]-lysine4 N-trimethyltransferase SETD1: SETD1B (106852411); [histone H3]-lysine36 N-trimethyltransferase: SETD2 (106862800); [histone H3]-lysine36 N-dimethyltransferase NSD2: NSD2 (106865283); [histone H3]-lysine4 N-dimethyltransferase / [histone H3]-lysine27 N-dimethyltransferase: NSD3 (106862050); [histone H3]-lysine4/36 N-trimethyltransferase SMYD: SMYD1 (106853165), SMYD2 (106853558), SMYD3 (106854254); [histone H3]-lysine79 N-trimethyltransferase: DOT1L (106857995); [histone H4]-lysine20 N-methyltransferase SETD8: KMT5A (106852390); [histone H3]-lysine27 N-trimethyltransferase EZH2: EZH2 (106860688); [histone H3]-lysine4 N-methyltransferase: SETD7 (106854850); [histone H3]-lysine9 N-trimethyltransferase PRDM2: PRDM2 (106856404); [histone H3]-lysine36 N-dimethyltransferase SETMAR: 106851691; [histone H3]-lysine36 N-dimethyltransferase NSD1: NSD1 (106852945); [histone H3]-lysine27 N-trimethyltransferase EZH1: EZH1 (106858696); [histone H3]-lysine9 N-trimethyltransferase SETDB2: SETDB2 (106848725); calmodulin-lysine N-methyltransferase: CAMKMT (106857222); [histone H4]-lysine20 N-methyltransferase PRDM6: PRDM6 (106852006); [histone H3]-lysine9 N-methyltransferase: PRDM16 (106857662).
Protein N6-methyl-L-lysine => Protein N6,N6-dimethyl-L-lysine. S-Adenosyl-L-methionine + Protein N6-methyl-L-lysine <=> S-Adenosyl-L-homocysteine + Protein N6,N6-dimethyl-L-lysine (R04866, EC 2.1.1.354, 2.1.1.355, 2.1.1.356, 2.1.1.357, 2.1.1.359, 2.1.1.360, 2.1.1.362, 2.1.1.370, 2.1.1.371, 2.1.1.60). Catalysed by [histone H3]-lysine4 N-trimethyltransferase ASH1L: ASH1L; [histone H3]-lysine4 N-trimethyltransferase MLL1: KMT2A; [histone H3]-lysine4 N-trimethyltransferase MLL2: KMT2D; [histone H3]-lysine4 N-trimethyltransferase MLL3: KMT2C; [histone H3]-lysine4 N-trimethyltransferase MLL5: KMT2E; [histone H3]-lysine9 N-trimethyltransferase SUV39H: SUV39H1, SUV39H2; [histone H3]-lysine9 N-trimethyltransferase EHMT: EHMT2, EHMT1; [histone H3]-lysine4 N-trimethyltransferase SETD1: SETD1B; [histone H3]-lysine36 N-trimethyltransferase: SETD2; [histone H3]-lysine36 N-dimethyltransferase NSD2: NSD2; [histone H3]-lysine4 N-dimethyltransferase / [histone H3]-lysine27 N-dimethyltransferase: NSD3; [histone H3]-lysine4/36 N-trimethyltransferase SMYD: SMYD1, SMYD2, SMYD3; [histone H3]-lysine79 N-trimethyltransferase: DOT1L; [histone H4]-N-methyl-L-lysine20 N-methyltransferase: 106864459, KMT5B (106851550); [histone H3]-lysine27 N-trimethyltransferase EZH2: EZH2; [histone H3]-lysine9 N-trimethyltransferase PRDM2: PRDM2; [histone H3]-lysine36 N-dimethyltransferase SETMAR: 106851691; [histone H3]-lysine36 N-dimethyltransferase NSD1: NSD1; [histone H3]-lysine27 N-trimethyltransferase EZH1: EZH1; [histone H3]-lysine9 N-trimethyltransferase SETDB2: SETDB2; calmodulin-lysine N-methyltransferase: CAMKMT.
Protein N6,N6-dimethyl-L-lysine => Protein N6,N6,N6-trimethyl-L-lysine. S-Adenosyl-L-methionine + Protein N6,N6-dimethyl-L-lysine <=> S-Adenosyl-L-homocysteine + Protein N6,N6,N6-trimethyl-L-lysine (R04867, EC 2.1.1.354, 2.1.1.355, 2.1.1.356, 2.1.1.359, 2.1.1.360, 2.1.1.366, 2.1.1.60). Catalysed by [histone H3]-lysine4 N-trimethyltransferase ASH1L: ASH1L; [histone H3]-lysine4 N-trimethyltransferase MLL1: KMT2A; [histone H3]-lysine4 N-trimethyltransferase MLL2: KMT2D; [histone H3]-lysine4 N-trimethyltransferase MLL3: KMT2C; [histone H3]-lysine4 N-trimethyltransferase MLL5: KMT2E; [histone H3]-lysine9 N-trimethyltransferase SUV39H: SUV39H1, SUV39H2; [histone H3]-lysine9 N-trimethyltransferase EHMT: EHMT2, EHMT1; [histone H3]-N6,N6-dimethyl-lysine9 N-methyltransferase: SETDB1 (106862356); [histone H3]-lysine4 N-trimethyltransferase SETD1: SETD1B; [histone H3]-lysine36 N-trimethyltransferase: SETD2; [histone H3]-lysine36 N-dimethyltransferase NSD2: NSD2; [histone H3]-lysine4 N-dimethyltransferase / [histone H3]-lysine27 N-dimethyltransferase: NSD3; [histone H3]-lysine4/36 N-trimethyltransferase SMYD: SMYD1, SMYD2, SMYD3; [histone H3]-lysine79 N-trimethyltransferase: DOT1L; [histone H3]-lysine27 N-trimethyltransferase EZH2: EZH2; [histone H3]-lysine9 N-trimethyltransferase PRDM2: PRDM2; [histone H3]-lysine36 N-dimethyltransferase NSD1: NSD1; [histone H3]-lysine27 N-trimethyltransferase EZH1: EZH1; [histone H3]-lysine9 N-trimethyltransferase SETDB2: SETDB2; calmodulin-lysine N-methyltransferase: CAMKMT.
N6,N6,N6-Trimethyl-L-lysine => (3S)-3-Hydroxy-N6,N6,N6-trimethyl-L-lysine. N6,N6,N6-Trimethyl-L-lysine + 2-Oxoglutarate + Oxygen <=> (3S)-3-Hydroxy-N6,N6,N6-trimethyl-L-lysine + Succinate + CO2 (R03451, EC 1.14.11.8). Catalysed by trimethyllysine dioxygenase: TMLHE (106862176).
4-Trimethylammoniobutanal => 4-Trimethylammoniobutanoate. 4-Trimethylammoniobutanal + NAD+ + H2O <=> 4-Trimethylammoniobutanoate + NADH + H+ (R03283, EC 1.2.1.3, 1.2.1.47). Catalysed by aldehyde dehydrogenase (NAD+): ALDH2 (106852355), ALDH3A2 (106853416); aldehyde dehydrogenase family 9 member A1: ALDH9A1 (106852270); aldehyde dehydrogenase family 7 member A1: ALDH7A1.
4-Trimethylammoniobutanoate => Carnitine. 4-Trimethylammoniobutanoate + 2-Oxoglutarate + Oxygen <=> Carnitine + Succinate + CO2 (R02397, EC 1.14.11.1). Catalysed by gamma-butyrobetaine dioxygenase: BBOX1 (106861438).

Compounds on the reference map, across all species:
Acetyl-CoA; 2-Oxoglutarate; Glycine; Succinate; L-Lysine; Thiamin diphosphate; Butanoyl-CoA; Acetoacetate; 2-Oxoadipate; Acetoacetyl-CoA; L-Pipecolate; 5-Aminopentanoate; N6-(L-1,3-Dicarboxypropyl)-L-lysine; (S)-2,3,4,5-Tetrahydropyridine-2-carboxylate; Carnitine; Glutarate; Glutaryl-CoA; D-Lysine; Crotonoyl-CoA; L-2-Aminoadipate; 5-Aminopentanamide; (R)-2-Hydroxyglutarate; (3S)-3,6-Diaminohexanoate; (S)-3-Hydroxybutanoyl-CoA; 4-Trimethylammoniobutanal; 4-Trimethylammoniobutanoate; (3S,5S)-3,5-Diaminohexanoate; Procollagen 5-hydroxy-L-lysine; (3S)-3-Hydroxy-N6,N6,N6-trimethyl-L-lysine; Cadaverine; Protein lysine; N6-Acetyl-L-lysine; 5-Acetamidopentanoate; (S)-2-Hydroxyglutarate; 6-Amino-2-oxohexanoate; 5-Oxopentanoate; 5-Phosphooxy-L-lysine; (S)-5-Amino-3-oxohexanoic acid; N6,N6,N6-Trimethyl-L-lysine; D-Lysopine; L-2-Aminoadipate 6-semialdehyde; Delta1-Piperideine-2-carboxylate; 5-(D-Galactosyloxy)-L-lysine-procollagen; (2R,5S)-2,5-Diaminohexanoate; L-3-Aminobutyryl-CoA; Protein N6-methyl-L-lysine; Protein N6,N6-dimethyl-L-lysine; Protein N6,N6,N6-trimethyl-L-lysine; 6-Acetamido-2-oxohexanoate; 2-Amino-5-oxohexanoate; [Dihydrolipoyllysine-residue succinyltransferase] S-glutaryldihydrolipoyllysine; 5-Aminopentanal; Enzyme N6-(lipoyl)lysine; Enzyme N6-(dihydrolipoyl)lysine; L-Hydroxylysine; 4-Carboxy-1-hydroxybutyryl-ThPP

Modules complete in this genome:
Lysine degradation, lysine => saccharopine => acetoacetyl-CoA (M00032)

Related pathways:
Citrate cycle (TCA cycle); Biotin metabolism
